# RNA processing > organelle machinery > ribonuclease activities > polynucleotide phosphorylase (PNP)

Organism: Punica granatum
Source: MapMan bin assignment (PLAZA 5.0)

Genes assigned to this bin (3):
- PGR042G1483
- PGR042G2066
- PGR083G0169

Identifier: 16.11.1.1
Parent bin: RNA processing > organelle machinery > ribonuclease activities
